# RNA processing > ribonuclease activities > endoribonuclease (RNase Z)

Organism: Chlamydomonas reinhardtii
Source: MapMan bin assignment (PLAZA 5.0)

Genes assigned to this bin (3):
- CHLRE_16g680678v5 (uncharacterized protein)
- CHLRE_10g431400v5 (uncharacterized protein)
- CHLRE_01g039900v5 (uncharacterized protein)

Identifier: 16.6.1
Parent bin: RNA processing > ribonuclease activities
